Organism: Ostreococcus lucimarinus
Source: MapMan bin assignment (Mercator4 X4, Ensembl Plants 39)

Genes assigned to this bin (1):
- OSTLU_31766 (hypothetical protein)

MapMan bin: RNA processing > RNA modification > tRNA N6-threonylcarbamoylation > mitochondrial tRNA threonylcarbamoyl transferase
Identifier: 16.7.1.3
Parent bin: RNA processing > RNA modification > tRNA N6-threonylcarbamoylation
